Gluconeogenesis in Bifidobacterium mongoliense DSM 21395

Class: Carbohydrate biosynthesis. Proteins placed by automatic annotation (unreviewed entries).

Member: glucose-6-phosphate isomerase (EC 5.3.1.9). Genes: pgi (BMON_1846, A0A087BQ53)
  alpha-D-glucose 6-phosphate = beta-D-fructose 6-phosphate [RHEA:11816]
Member: triose-phosphate isomerase (EC 5.3.1.1). Genes: tpiA (BMON_0753, A0A087C0P7)
  D-glyceraldehyde 3-phosphate = dihydroxyacetone phosphate [RHEA:18585]
